Phosphonate and phosphinate metabolism - Setaria italica (foxtail millet)
KEGG pathway sita00440
Organism: Setaria italica (foxtail millet) (Eukaryotes > Plants > Monocots > Grass family)
Genes are placed on KEGG's reference pathway by orthology. The organism may not use every step.
Class: Metabolism > Metabolism of other amino acids

Reactions:
- 2-Aminoethylphosphonate => CMP-2-aminoethylphosphonate. CTP + 2-Aminoethylphosphonate <=> Diphosphate + CMP-2-aminoethylphosphonate (R04247, EC 2.7.7.14). Catalysed by ethanolamine-phosphate cytidylyltransferase: 101766681, 101783308, 101775486.
- CMP-2-aminoethylphosphonate => Diacylglyceryl-2-aminoethylphosphonate. CMP-2-aminoethylphosphonate + 1,2-Diacyl-sn-glycerol <=> CMP + Diacylglyceryl-2-aminoethylphosphonate (R04920, EC 2.7.8.1). Catalysed by ethanolaminephosphotransferase: 101753969, 101757688.
- N-Trimethyl-2-aminoethylphosphonate => CMP-N-trimethyl-2-aminoethylphosphonate. CTP + N-Trimethyl-2-aminoethylphosphonate <=> Diphosphate + CMP-N-trimethyl-2-aminoethylphosphonate (R02590, EC 2.7.7.15). Catalysed by choline-phosphate cytidylyltransferase: 101758092, 101785003, 101753030.
